RNA degradation - Borreliella valaisiana
KEGG pathway bvt03018
Organism: Borreliella valaisiana (Prokaryotes > Bacteria > Spirochaetota > Borreliella)
The steps and any description are KEGG's general ones. This genome's genes are matched to them by orthology.
Class: Genetic Information Processing > Folding, sorting and degradation

The correct processing, quality control and turnover of cellular RNA molecules are critical to many aspects in the expression of genetic information. In eukaryotes, two major pathways of mRNA decay exist and both pathways are initiated by poly(A) shortening of the mRNA. In the 5' to 3' pathway, this is followed by decapping which then permits the 5' to 3' exonucleolytic degradation of transcripts. In the 3' to 5' pathway, the exosome, a large multisubunit complex, plays a key role. The exosome exists in archaeal cells, too. In bacteria, endoribonuclease E, a key enzyme involved in RNA decay and processing, organizes a protein complex called degradosome. RNase E or R interacts with the phosphate-dependent exoribonuclease polynucleotide phosphorylase, DEAD-box helicases, and additional factors in the RNA-degrading complex.

Genes:
eno (P613_01700): enolase [K01689; EC 4.2.1.11]
P613_04130: polynucleotide phosphorylase [K00962; EC 2.7.7.8]
P613_01165: transcription termination factor Rho [K03628]
P613_02565: ribonuclease Y [K18682; EC 3.1.-.-]
P613_03715: diphosphate--fructose-6-phosphate 1-phosphotransferase [K00850; EC 2.7.1.11]
P613_01350: heat shock protein Hsp70 [K04043]
dnaK (P613_02630): molecular chaperone DnaK [K04043]
groEL (P613_03320): molecular chaperone GroEL [K04077; EC 5.6.1.7]
